Pathway: Non-homologous end-joining - Dinoponera quadriceps
KEGG pathway dqu03450
Organism: Dinoponera quadriceps (Eukaryotes > Animals > Insects > Hymenoptera)
Genes are placed on KEGG's reference pathway by orthology. The organism may not use every step.
Class: Genetic Information Processing > Replication and repair

Nonhomologous end joining (NHEJ) eliminates DNA double-strand breaks (DSBs) by direct ligation. NHEJ involves binding of the KU heterodimer to double-stranded DNA ends, recruitment of DNA-PKcs (MRX complex in yeast), processing of ends, and recruitment of the DNA ligase IV (LIG4)-XRCC4 complex, which brings about ligation. A recent study shows that bacteria accomplish NHEJ using just two proteins (Ku and DNA ligase), whereas eukaryotes require many factors. NHEJ repairs DSBs at all stages of the cell cycle, bringing about the ligation of two DNA DSBs without the need for sequence homology, and so is error-prone.

Genes
* 106746122: ATP-dependent DNA helicase II subunit 1-like isoform X1 [K10884]
* 106749750: X-ray repair cross-complementing protein 5-like isoform X1 [K10885]
* Snm1 (106745836): protein artemis [K10887; EC 3.1.-.-]
* 106744107: DNA-dependent protein kinase catalytic subunit-like [K06642; EC 2.7.11.1]
* 106743757: DNA repair protein XRCC4-like isoform X1 [K10886]
* 106748841: uncharacterized protein LOC106748841 [K10980]
* mre11 (106741189): double-strand break repair protein MRE11A [K10865]
* Fen1 (106746570): flap endonuclease 1 [K04799; EC 3.1.-.-]
